Pathway: Drug metabolism - cytochrome P450 - Acromyrmex echinatior (Panamanian leafcutter ant)
KEGG pathway aec00982
Organism: Acromyrmex echinatior (Panamanian leafcutter ant) (Eukaryotes > Animals > Insects > Hymenoptera)
Derived from the reference map by orthology, which does not show that the pathway is active here.
Class: Metabolism > Xenobiotics biodegradation and metabolism

Reactions:
- Morphine (BAN) => Morphine-3-glucuronide. Morphine + UDP-glucuronate <=> Morphine-3-glucuronide + UDP (R08262, EC 2.4.1.17). Catalysed by glucuronosyltransferase: 105144479, 105145964, 105145942, 105147523, 105149876, 105149038, 105149053, Ugt50B3 (105150958), 105150925, 105151544.
- Morphine (BAN) => Morphine-6-glucuronide. Morphine + UDP-glucuronate <=> Morphine-6-glucuronide + UDP (R08263, EC 2.4.1.17). Catalysed by glucuronosyltransferase: 105144479, 105145964, 105145942, 105147523, 105149876, 105149038, 105149053, Ugt50B3, 105150925, 105151544.
- Codeine (USP) => Codeine-6-glucuronide. UDP-glucuronate + Codeine <=> UDP + Codeine-6-glucuronide (R08261, EC 2.4.1.17). Catalysed by glucuronosyltransferase: 105144479, 105145964, 105145942, 105147523, 105149876, 105149038, 105149053, Ugt50B3, 105150925, 105151544.
- Aldophosphamide => 4-Glutathionyl cyclophosphamide. Aldophosphamide + Glutathione <=> 4-Glutathionyl cyclophosphamide + H2O (R08280, EC 2.5.1.18). Catalysed by glutathione S-transferase: 105144150, 105153503, 105153504, gfzf (105154661), 105153449, 105153450, 105151056, 105150678, 105147707; prostaglandin-H2 D-isomerase / glutathione transferase: 105146708, 105145604, 105146201, 105146187, 105146193.
- Aldophosphamide => Alcophosphamide. Aldophosphamide + NADH + H+ <=> Alcophosphamide + NAD+ (R08281, EC 1.1.1.1). Catalysed by S-(hydroxymethyl)glutathione dehydrogenase / alcohol dehydrogenase: Fdh (105151776).
- 2-Phenyl-1,3-propanediol monocarbamate => 3-Carbamoyl-2-phenylpropionaldehyde. 2-Phenyl-1,3-propanediol monocarbamate + NAD+ <=> 3-Carbamoyl-2-phenylpropionaldehyde + NADH + H+ (R08306, EC 1.1.1.1). Catalysed by S-(hydroxymethyl)glutathione dehydrogenase / alcohol dehydrogenase: Fdh.
- 4-Hydroxy-5-phenyltetrahydro-1,3-oxazin-2-one => 5-Phenyl-1,3-oxazinane-2,4-dione. 4-Hydroxy-5-phenyltetrahydro-1,3-oxazin-2-one + NAD+ <=> 5-Phenyl-1,3-oxazinane-2,4-dione + NADH + H+ (R08310, EC 1.1.1.1). Catalysed by S-(hydroxymethyl)glutathione dehydrogenase / alcohol dehydrogenase: Fdh.
